AT1G14040
Organism: Arabidopsis thaliana

Ligands in cell-cell communication lists:
GGH1 (Gamma-glutamyl hydrolase 1): listed by PlantPhoneDB; from STRING
GGH2 (Gamma-glutamyl hydrolase 2): listed by PlantPhoneDB; from STRING
GGH3 (Probable gamma-glutamyl hydrolase 3): listed by PlantPhoneDB; from STRING